A KEGG organism pathway
Organism: Acidothermus cellulolyticus (Prokaryotes > Bacteria > Actinomycetota > Acidothermus)
Genes are placed on KEGG's reference pathway by orthology. The organism may not use every step.

Reactions:
trans-3-Chloro-2-propene-1-ol => trans-3-Chloroallyl aldehyde. trans-3-Chloro-2-propene-1-ol + NAD+ <=> trans-3-Chloroallyl aldehyde + NADH + H+ (R05233, EC 1.1.1.1). Catalysed by alcohol dehydrogenase, propanol-preferring: Acel_0138.
cis-3-Chloro-2-propene-1-ol => cis-3-Chloroallyl aldehyde. cis-3-Chloro-2-propene-1-ol + NAD+ <=> cis-3-Chloroallyl aldehyde + NADH + H+ (R05234, EC 1.1.1.1). Catalysed by alcohol dehydrogenase, propanol-preferring: Acel_0138.

Name of this pathway: Chloroalkane and chloroalkene degradation - Acidothermus cellulolyticus
KEGG pathway ace00625
Class: Metabolism > Xenobiotics biodegradation and metabolism
